# RNA processing > organelle machinery > pre-mRNA splicing > mitochondrial RNA splicing > splicing factor (CFM9)

Organism: Zea mays
Source: MapMan bin assignment (PLAZA 5.0)

Genes assigned to this bin (2):
- LOC103635902 (CRM-domain containing factor CFM9, mitochondrial)
- LOC103642614 (CRM-domain containing factor CFM9, mitochondrial)

Identifier: 16.11.4.2.7
Parent bin: RNA processing > organelle machinery > pre-mRNA splicing > mitochondrial RNA splicing
